# RNA biosynthesis > transcriptional regulation > Homeobox  transcription factor superfamily > transcription factor (BEL)

Organism: Oryza brachyantha
Source: MapMan bin assignment (PLAZA 5.0)

Genes assigned to this bin (14):
LOC102715865, OB02G18330, OB06G10590, OB03G11830, OB11G13180, LOC102712237, LOC102718629, OB03G40160, OB05G26540, OB03G36850, LOC102713034, OB12G13660, OB01G45990, OB03G11840

Identifier: 15.5.3.5
Parent bin: RNA biosynthesis > transcriptional regulation > Homeobox  transcription factor superfamily
